A KEGG organism pathway
Organism: Rickettsia bellii RML369-C (Prokaryotes > Bacteria > Alphaproteobacteria > Rickettsia)
Genes are placed on KEGG's reference pathway by orthology. The organism may not use every step.

## Reactions
dTDP-4-dehydro-beta-L-rhamnose => dTDP-L-rhamnose. dTDP-L-rhamnose + NADP+ <=> dTDP-4-dehydro-beta-L-rhamnose + NADPH + H+ (R02777, EC 1.1.1.133). Catalysed by dTDP-4-dehydrorhamnose reductase: RBE_0710.
1D-myo-Inositol 3-phosphate => myo-Inositol. 1D-myo-Inositol 3-phosphate + H2O <=> myo-Inositol + Orthophosphate (R01187, EC 3.1.3.25). Catalysed by myo-inositol-1(or 4)-monophosphatase: suhB (RBE_0971).

Name of this pathway: Streptomycin biosynthesis - Rickettsia bellii RML369-C
KEGG pathway rbe00521
Class: Metabolism > Biosynthesis of other secondary metabolites
